Organism: Selaginella moellendorffii
Source: MapMan bin assignment (PLAZA 5.0)

Genes assigned to this bin (1):
- SMO137G0267

MapMan bin: RNA biosynthesis > DNA-dependent RNA polymerase (Pol) complexes > Pol II catalytic components > subunit 2
Identifier: 15.1.2.2
Parent bin: RNA biosynthesis > DNA-dependent RNA polymerase (Pol) complexes > Pol II catalytic components
